Aminoacyl-tRNA biosynthesis - Mucilaginibacter robiniae
KEGG pathway mrob00970
Organism: Mucilaginibacter robiniae (Prokaryotes > Bacteria > Bacteroidota > Mucilaginibacter)
Genes are placed on KEGG's reference pathway by orthology. The organism may not use every step.
Class: Genetic Information Processing > Translation

Reactions:
- L-Tyrosine => L-Tyrosyl-tRNA(Tyr). ATP + L-Tyrosine + tRNA(Tyr) <=> AMP + Diphosphate + L-Tyrosyl-tRNA(Tyr) (R02918, EC 6.1.1.1). Catalysed by tyrosyl-tRNA synthetase: HH214_17380.
- L-Alanine => L-Alanyl-tRNA. ATP + L-Alanine + tRNA(Ala) <=> AMP + Diphosphate + L-Alanyl-tRNA (R03038, EC 6.1.1.7). Catalysed by alanyl-tRNA synthetase: alaS (HH214_20505).
- L-Arginine => L-Arginyl-tRNA(Arg). ATP + L-Arginine + tRNA(Arg) <=> AMP + Diphosphate + L-Arginyl-tRNA(Arg) (R03646, EC 6.1.1.19). Catalysed by arginyl-tRNA synthetase: HH214_20875.
- L-Asparagine => L-Asparaginyl-tRNA(Asn). ATP + L-Asparagine + tRNA(Asn) <=> AMP + Diphosphate + L-Asparaginyl-tRNA(Asn) (R03648, EC 6.1.1.22). Catalysed by asparaginyl-tRNA synthetase: asnS (HH214_07730).
- L-Asparaginyl-tRNA(Asn) => L-Aspartyl-tRNA(Asn). L-Asparaginyl-tRNA(Asn) + L-Glutamate + Orthophosphate + ADP <=> L-Aspartyl-tRNA(Asn) + L-Glutamine + ATP + H2O (R04212, EC 6.3.5.6). Catalysed by aspartyl-tRNA(Asn)/glutamyl-tRNA(Gln) amidotransferase subunit A: gatA (HH214_13030); aspartyl-tRNA(Asn)/glutamyl-tRNA(Gln) amidotransferase subunit B: gatB (HH214_19205); aspartyl-tRNA(Asn)/glutamyl-tRNA(Gln) amidotransferase subunit C: gatC (HH214_00580).
- L-Cysteine => L-Cysteinyl-tRNA(Cys). ATP + L-Cysteine + tRNA(Cys) <=> AMP + Diphosphate + L-Cysteinyl-tRNA(Cys) (R03650, EC 6.1.1.16). Catalysed by cysteinyl-tRNA synthetase: HH214_05500.
- L-Glutamine => Glutaminyl-tRNA. ATP + L-Glutamine + tRNA(Gln) <=> AMP + Diphosphate + Glutaminyl-tRNA (R03652, EC 6.1.1.18). Catalysed by glutaminyl-tRNA synthetase: HH214_12440.
- Glutaminyl-tRNA => L-Glutamyl-tRNA(Gln). Glutaminyl-tRNA + L-Glutamate + Orthophosphate + ADP <=> L-Glutamyl-tRNA(Gln) + L-Glutamine + ATP + H2O (R03905, EC 6.3.5.7). Catalysed by aspartyl-tRNA(Asn)/glutamyl-tRNA(Gln) amidotransferase subunit A: gatA; aspartyl-tRNA(Asn)/glutamyl-tRNA(Gln) amidotransferase subunit B: gatB; aspartyl-tRNA(Asn)/glutamyl-tRNA(Gln) amidotransferase subunit C: gatC.
- Glycine => Glycyl-tRNA(Gly). ATP + Glycine + tRNA(Gly) <=> AMP + Diphosphate + Glycyl-tRNA(Gly) (R03654, EC 6.1.1.14). Catalysed by glycyl-tRNA synthetase: HH214_14770.
- L-Histidine => L-Histidyl-tRNA(His). ATP + L-Histidine + tRNA(His) <=> AMP + Diphosphate + L-Histidyl-tRNA(His) (R03655, EC 6.1.1.21). Catalysed by histidyl-tRNA synthetase: HH214_08050.
- L-Isoleucine => L-Isoleucyl-tRNA(Ile). ATP + L-Isoleucine + tRNA(Ile) <=> AMP + Diphosphate + L-Isoleucyl-tRNA(Ile) (R03656, EC 6.1.1.5). Catalysed by isoleucyl-tRNA synthetase: HH214_07335.
- L-Leucine => L-Leucyl-tRNA. ATP + L-Leucine + tRNA(Leu) <=> AMP + Diphosphate + L-Leucyl-tRNA (R03657, EC 6.1.1.4). Catalysed by leucyl-tRNA synthetase: HH214_01970.
- L-Lysine => L-Lysyl-tRNA. ATP + L-Lysine + tRNA(Lys) <=> AMP + Diphosphate + L-Lysyl-tRNA (R03658, EC 6.1.1.6). Catalysed by lysyl-tRNA synthetase, class II: lysS (HH214_17865).
- L-Methionine => L-Methionyl-tRNA. ATP + L-Methionine + tRNA(Met) <=> AMP + Diphosphate + L-Methionyl-tRNA (R03659, EC 6.1.1.10). Catalysed by methionyl-tRNA synthetase: metG (HH214_11880).
- L-Methionyl-tRNA + 10-Formyltetrahydrofolate <=> Tetrahydrofolate + N-Formylmethionyl-tRNA (R03940, EC 2.1.2.9). Catalysed by methionyl-tRNA formyltransferase: HH214_02295.
- L-Phenylalanine => L-Phenylalanyl-tRNA(Phe). ATP + L-Phenylalanine + tRNA(Phe) <=> AMP + Diphosphate + L-Phenylalanyl-tRNA(Phe) (R03660, EC 6.1.1.20). Catalysed by phenylalanyl-tRNA synthetase alpha chain: pheS (HH214_07745); phenylalanyl-tRNA synthetase beta chain: HH214_16530.
- L-Proline => L-Prolyl-tRNA(Pro). ATP + L-Proline + tRNA(Pro) <=> AMP + Diphosphate + L-Prolyl-tRNA(Pro) (R03661, EC 6.1.1.15). Catalysed by prolyl-tRNA synthetase: HH214_18745.
- L-Serine => L-Seryl-tRNA(Ser). ATP + L-Serine + tRNA(Ser) <=> AMP + Diphosphate + L-Seryl-tRNA(Ser) (R03662, EC 6.1.1.11). Catalysed by seryl-tRNA synthetase: serS (HH214_13510).
- L-Threonine => L-Threonyl-tRNA(Thr). ATP + L-Threonine + tRNA(Thr) <=> AMP + Diphosphate + L-Threonyl-tRNA(Thr) (R03663, EC 6.1.1.3). Catalysed by threonyl-tRNA synthetase: thrS (HH214_17705).
- L-Tryptophan => L-Tryptophanyl-tRNA(Trp). ATP + L-Tryptophan + tRNA(Trp) <=> AMP + Diphosphate + L-Tryptophanyl-tRNA(Trp) (R03664, EC 6.1.1.2). Catalysed by tryptophanyl-tRNA synthetase: trpS (HH214_00590).
- L-Valine => L-Valyl-tRNA(Val). ATP + L-Valine + tRNA(Val) <=> AMP + Diphosphate + L-Valyl-tRNA(Val) (R03665, EC 6.1.1.9). Catalysed by valyl-tRNA synthetase: HH214_00525.
- L-Aspartate => L-Aspartyl-tRNA(Asp). tRNA(Asp) + L-Aspartate + ATP <=> L-Aspartyl-tRNA(Asp) + Diphosphate + AMP (R05577, EC 6.1.1.12). Catalysed by aspartyl-tRNA synthetase: aspS (HH214_08310).
- L-Glutamate => L-Glutamyl-tRNA(Glu). tRNA(Glu) + L-Glutamate + ATP <=> L-Glutamyl-tRNA(Glu) + Diphosphate + AMP (R05578, EC 6.1.1.17). Catalysed by glutamyl-tRNA synthetase: HH214_08390.
- L-Serine => L-Seryl-tRNA(Sec). ATP + L-Serine + tRNA(Sec) <=> AMP + Diphosphate + L-Seryl-tRNA(Sec) (R08218, EC 6.1.1.11). Catalysed by seryl-tRNA synthetase: serS.

Other genes on the map:
- HH214_01200: tRNA-Ala [K14218]
- HH214_01375: tRNA-Ala [K14218]
- HH214_03735: tRNA-Ala [K14218]
- HH214_06850: tRNA-Ala [K14218]
- HH214_00365: tRNA-Arg [K14219]
- HH214_01515: tRNA-Arg [K14219]
- HH214_11885: tRNA-Arg [K14219]
- HH214_14080: tRNA-Arg [K14219]
- HH214_06245: tRNA-Asn [K14220]
- HH214_08590: tRNA-Asp [K14221]
- HH214_16250: tRNA-Cys [K14222]
- HH214_00440: tRNA-Cys [K14222]
- HH214_15045: tRNA-Gln [K14223]
- HH214_12755: tRNA-Gln [K14223]
- HH214_05280: tRNA-Glu [K14224]
- HH214_05275: tRNA-Glu [K14224]
- HH214_09965: tRNA-Gly [K14225]
- HH214_14180: tRNA-Gly [K14225]
- HH214_19635: tRNA-Gly [K14225]
- HH214_09720: tRNA-Gly [K14225]
- HH214_18145: tRNA-His [K14226]
- HH214_01380: tRNA-Ile [K14227]
- HH214_06855: tRNA-Ile [K14227]
- HH214_03740: tRNA-Ile [K14227]
- HH214_01575: tRNA-Leu [K14228]
- HH214_17690: tRNA-Leu [K14228]
- HH214_19630: tRNA-Leu [K14228]
- HH214_04410: tRNA-Leu [K14228]
- HH214_04405: tRNA-Leu [K14228]
- HH214_04425: tRNA-Lys [K14229]
- HH214_04430: tRNA-Lys [K14229]
- HH214_14635: tRNA-Lys [K14229]
- HH214_02100: tRNA-Met [K14230]
- HH214_12495: tRNA-Met [K14230]
- HH214_15490: tRNA-Ile [K14230]
- HH214_04625: tRNA-Phe [K14231]
- HH214_12745: tRNA-Pro [K14232]
- HH214_18310: tRNA-Pro [K14232]
- HH214_09855: tRNA-Pro [K14232]
- HH214_00020: tRNA-Ser [K14233]
- HH214_20475: tRNA-Ser [K14233]
- HH214_05660: tRNA-Ser [K14233]
- HH214_14170: tRNA-Thr [K14234]
- HH214_14185: tRNA-Thr [K14234]
- HH214_14195: tRNA-Trp [K14235]
- HH214_14175: tRNA-Tyr [K14236]
- HH214_07375: tRNA-Val [K14237]
